Organism: Pseudogemmobacter humi. Proteins placed by automatic annotation (unreviewed entries).

Sub-pathway: XMP from IMP
Step 1 of 1: IMP dehydrogenase (EC 1.1.1.205). Genes: guaB (XINFAN_02747, A0A3P5XKX6)
  IMP + NAD(+) + H2O = XMP + NADH + H(+) [RHEA:11708]

Pathway: XMP biosynthesis via de novo pathway (purine metabolism) in Pseudogemmobacter humi.
